# Base excision repair - Dokdonella aquatica MW10
KEGG pathway daqt03410
Organism: Dokdonella aquatica MW10 (Prokaryotes > Bacteria > other Gammaproteobacteria > Lysobacterales)
Projected from a reference pathway through KEGG orthologs, so not all of it need apply to this organism.
Only part of this genome's gene assignments is listed here.
Class: Genetic Information Processing > Replication and repair

[Genes]
ung (ACQQ2N_02455): uracil-DNA glycosylase [K03648; EC 3.2.2.27]
